MapMan bin: RNA processing > RNA surveillance > exosome complex > associated co-factor activities > SUPERKILLER (SKI) regulation complex > component SKI3
Species: Tarenaya hassleriana
Database: MapMan bin assignment (PLAZA 5.0)
Identifier: 16.4.1.2.6.2
Parent bin: RNA processing > RNA surveillance > exosome complex > associated co-factor activities > SUPERKILLER (SKI) regulation complex

Genes assigned to this bin (1):
- THA.LOC104812025
